RNA processing > pre-mRNA splicing > U2-type-intron-specific major spliceosome > U4/U6 small nuclear ribonucleoprotein particle (snRNP) > protein factor (PRPF4)
Miscanthus sinensis, MapMan bin assignment (PLAZA 5.0)

Identifier: 16.2.1.3.2
Parent bin: RNA processing > pre-mRNA splicing > U2-type-intron-specific major spliceosome > U4/U6 small nuclear ribonucleoprotein particle (snRNP)

Genes assigned to this bin (2):
- Misin01G350300
- Misin02G350200
